One subsystem of Path2Models BMID000000141629, a genome-scale metabolic model of Ralstonia solanacearum PSI07: 34 reactions and 72 genes.
The model assigns no subsystems; reactions are grouped by the KEGG pathway of their KEGG reaction, so a group may be only a fragment of its pathway. Arrows are two-way because the pipeline did not curate directions.

1. (S)-3-Hydroxybutanoyl-CoA hydro-lyase, EC 4.2.1.-, 4.2.1.116, 4.2.1.17, 4.2.1.55
   H2O + crotonoyl-CoA(4-) ⇌ (S)-3-hydroxybutanoyl-CoA(4-)  (intracellular)
   Genes: RPSI07_0632 or RPSI07_3106 or RPSI07_mp0572 or MetaCyc_GJJ9_3933_MONOMER

2. (S)-3-Hydroxybutanoyl-CoA:NADP+ oxidoreductase, EC 1.1.1.157, 1.1.1.35
   H(+) + acetoacetyl-CoA(4-) + NADPH ⇌ (S)-3-hydroxybutanoyl-CoA(4-) + NADP(+)  (intracellular)
   Genes: RPSI07_1415 or RPSI07_3167 or RPSI07_1802 or RPSI07_2894

3. 4-hydroxybenzoate,NADPH:oxygen oxidoreductase (3-hydroxylating), EC 1.14.13.2, 1.14.13.33
   H2O + 3,4-dihydroxybenzoate + NADP(+) ⇌ H(+) + 4-hydroxybenzoate + dioxygen + NADPH  (intracellular)
   Genes: RPSI07_1180 or MetaCyc_GJJ9_1187_MONOMER

4. 4-Hydroxybenzoyl-CoA hydrolase, EC 3.1.2.23
   H2O + 4-hydroxybenzoyl-CoA(4-) ⇌ H(+) + CoA + 4-hydroxybenzoate  (intracellular)
   Genes: RPSI07_mp0054 or MetaCyc_GJJ9_3478_MONOMER or MetaCyc_GJJ9_1837_MONOMER

5. 4-Hydroxybenzoate:CoA ligase (AMP-forming), EC 6.2.1.27
   diphosphate(3-) + AMP + 4-hydroxybenzoyl-CoA(4-) ⇌ CoA + 4-hydroxybenzoate + ATP  (intracellular)
   Genes: RPSI07_mp0054

6. 4-hydroxybenzoate,NADH:oxygen oxidoreductase (3-hydroxylating), EC 1.14.13.33
   H2O + 3,4-dihydroxybenzoate + NAD(+) ⇌ H(+) + NADH(2-) + 4-hydroxybenzoate + dioxygen  (intracellular)
   Genes: RPSI07_1180

7. benzene,NADH:oxygene 1,2-oxidoreductase, EC 1.14.12.3
   H(+) + NADH(2-) + benzene + dioxygen ⇌ cis-1,2-dihydrobenzene-1,2-diol + NAD(+)  (intracellular)
   Genes: RPSI07_2127 or RPSI07_2133 or RPSI07_2303

8. (1R,6S)-1,6-dihydroxycyclohexa-2,4-diene-1-carboxylate:NAD+ oxidoreductase (decarboxylating), EC 1.3.1.25
   NADH(2-) + CO(2) + catechol ⇌ (1R,6S)-1,6-dihydroxycyclohexa-2,4-diene-1-carboxylate + NAD(+)  (intracellular)
   Genes: RPSI07_1884 or MetaCyc_GJJ9_1904_MONOMER

9. R05621, EC 1.14.12.10
   H(+) + NADH(2-) + benzoate + dioxygen ⇌ (1R,6S)-1,6-dihydroxycyclohexa-2,4-diene-1-carboxylate + NAD(+)  (intracellular)
   Genes: RPSI07_1885 or RPSI07_1886 or RPSI07_1887 or MetaCyc_GJJ9_1906_MONOMER or MetaCyc_GJJ9_1907_MONOMER

10. R05622, EC 1.14.12.10
   H(+) + benzoate + dioxygen + NADPH ⇌ (1R,6S)-1,6-dihydroxycyclohexa-2,4-diene-1-carboxylate + NADP(+)  (intracellular)
   Genes: RPSI07_1885 or RPSI07_1886 or RPSI07_1887

11. 3-oxoadipate:NADP+ oxidoreductase, EC 1.3.1.32
   H(+) + maleylacetate + NADPH ⇌ NADP(+) + 3-oxoadipate  (intracellular)
   Genes: MetaCyc_GJJ9_355_MONOMER

12. 4-carboxymethylbut-3-en-4-olide enol-lactonohydrolase, EC 3.1.1.24
   H2O + 5-oxo-4,5-dihydro-2-furylacetate ⇌ H(+) + 3-oxoadipate  (intracellular)
   Genes: RPSI07_1172 or RPSI07_3114 or MetaCyc_GJJ9_1179_MONOMER or MetaCyc_GJJ9_3153_MONOMER

13. Succinyl-CoA:3-oxoadipate CoA-transferase, EC 2.8.3.6
   3-oxoadipate + succinyl-CoA(5-) ⇌ 3-oxoadipyl-CoA(5-) + succinate(2-)  (intracellular)
   Genes: RPSI07_1168 or RPSI07_1169

14. Succinyl-CoA:acetyl-CoA C-acyltransferase, EC 2.3.1.-, 2.3.1.16, 2.3.1.174
   CoA + 3-oxoadipyl-CoA(5-) ⇌ acetyl-CoA(4-) + succinyl-CoA(5-)  (intracellular)
   Genes: RPSI07_2893

15. Acetyl-CoA:acetyl-CoA C-acetyltransferase, EC 2.3.1.16, 2.3.1.9
   CoA + acetoacetyl-CoA(4-) ⇌ 2 acetyl-CoA(4-)  (intracellular)
   Genes: RPSI07_1725 or RPSI07_1730 or RPSI07_1804 or RPSI07_2825 or RPSI07_3138

16. acetaldehyde:NAD+ oxidoreductase (CoA-acetylating), EC 1.2.1.10
   H(+) + NADH(2-) + acetyl-CoA(4-) ⇌ CoA + acetaldehyde + NAD(+)  (intracellular)

17. 4-carboxy-2-hydroxymuconate semialdehyde hemiacetal:NADP+ 2-oxidoreductase, EC 1.1.1.312, 1.2.1.45
   H(+) + 2-oxo-2H-pyran-4,6-dicarboxylate + NADPH ⇌ 4-carboxy-2-hydroxymuconate semialdehyde hemiacetal + NADP(+)  (intracellular)

18. 2-Hydroxy-2-hydropyrone-4,6-dicarboxylate lyase (decyclizing), EC 5.5.1.1
   4-carboxy-2-hydroxymuconate semialdehyde hemiacetal ⇌ 4-Carboxy-2-hydroxymuconate semialdehyde  (intracellular)

19. Protocatechuate:oxygen 4,5-oxidoreductase (decyclizing), EC 1.13.11.8
   H(+) + 4-Carboxy-2-hydroxymuconate semialdehyde ⇌ 3,4-dihydroxybenzoate + dioxygen  (intracellular)
   Genes: MetaCyc_GJJ9_4803_MONOMER

20. Protocatechuate:oxygen 3,4-oxidoreductase (decyclizing), EC 1.13.11.3
   2 H(+) + 3-carboxy-cis,cis-muconate(3-) ⇌ 3,4-dihydroxybenzoate + dioxygen  (intracellular)
   Genes: RPSI07_1927 or RPSI07_1928 or RPSI07_2291 or MetaCyc_GJJ9_1947_MONOMER or MetaCyc_GJJ9_1948_MONOMER or MetaCyc_GJJ9_2330_MONOMER

21. Catechol:oxygen 1,2-oxidoreductase(decyclizing), EC 1.13.11.1
   2 H(+) + cis,cis-muconate ⇌ catechol + dioxygen  (intracellular)
   Genes: RPSI07_1888 or MetaCyc_GJJ9_1908_MONOMER

22. Catechol:oxygen 2,3-oxidoreductase (decyclizing), EC 1.13.11.2
   H(+) + 2-Hydroxymuconate semialdehyde ⇌ H(+) + catechol + dioxygen  (intracellular)

23. 4-carboxy-4-hydroxy-2-oxoadipate oxaloacetate-lyase (pyruvate-forming), EC 4.1.3.17, 4.1.3.-
   pyruvate + oxaloacetate ⇌ 2-hydroxy-4-oxobutane-1,2,4-tricarboxylate  (intracellular)
   Genes: RPSI07_mp1260 or RPSI07_mp1417 or MetaCyc_GJJ9_4808_MONOMER

24. R04399, EC 4.2.1.-, 4.2.1.83
   (1E)-4-oxobut-1-ene-1,2,4-tricarboxylate + H2O ⇌ 2-hydroxy-4-oxobutane-1,2,4-tricarboxylate  (intracellular)
   Genes: RPSI07_mp1416 or MetaCyc_GJJ9_4807_MONOMER

25. 4-hydroxy-4-methyl-2-oxoglutarate pyruvate-lyase (pyruvate-forming), EC 4.1.3.17
   2 pyruvate ⇌ 4-hydroxy-4-methyl-2-oxoglutarate(2-)  (intracellular)
   Genes: RPSI07_mp1260 or RPSI07_mp1417 or MetaCyc_GJJ9_4808_MONOMER

26. 2-Carboxy-2,5-dihydro-5-oxofuran-2-acetate lyase (decyclizing), EC 5.5.1.2
   H(+) + 3-carboxy-cis,cis-muconate(3-) ⇌ 2-(carboxylatomethyl)-5-oxo-2,5-dihydro-2-furoate(2-)  (intracellular)
   Genes: RPSI07_1171 or RPSI07_mp0965 or MetaCyc_GJJ9_1178_MONOMER or MetaCyc_GJJ9_4363_MONOMER

27. 4-Carboxymuconolactone carboxy-lyase, EC 4.1.1.44
   H(+) + 2-(carboxylatomethyl)-5-oxo-2,5-dihydro-2-furoate(2-) ⇌ CO(2) + 5-oxo-4,5-dihydro-2-furylacetate  (intracellular)
   Genes: RPSI07_1149 or RPSI07_1173 or RPSI07_mp1441 or MetaCyc_GJJ9_4329_MONOMER or MetaCyc_GJJ9_3292_MONOMER or MetaCyc_GJJ9_1156_MONOMER or MetaCyc_GJJ9_1180_MONOMER or MetaCyc_GJJ9_4831_MONOMER

28. 5-oxo-2,5-dihydrofuran-2-acetate delta3-delat2-isomerase, EC 5.3.3.4
   5-oxo-2,5-dihydro-2-furylacetate ⇌ 5-oxo-4,5-dihydro-2-furylacetate  (intracellular)
   Genes: RPSI07_1889 or MetaCyc_GJJ9_1909_MONOMER

29. 2,5-Dihydro-5-oxofuran-2-acetate lyase (decyclizing), EC 5.5.1.1
   H(+) + cis,cis-muconate ⇌ 5-oxo-2,5-dihydro-2-furylacetate  (intracellular)
   Genes: RPSI07_1890 or MetaCyc_GJJ9_1910_MONOMER

30. 3-carboxy-2,5-dihydro-5-oxofuran-2-acetate lyase (decyclizing), EC 5.5.1.5
   3-carboxy-cis,cis-muconate(3-) ⇌ 2-(carboxylatomethyl)-5-oxo-2,5-dihydrofuran-2-ide-3-carboxylate  (intracellular)
   Genes: MetaCyc_GJJ9_4161_MONOMER

31. 2-hydroxymuconate-semialdehyde formylhydrolase, EC 3.7.1.9
   2-Hydroxymuconate semialdehyde + H2O ⇌ H(+) + formate + 2-Hydroxy-2,4-pentadienoate  (intracellular)
   Genes: MetaCyc_GJJ9_3686_MONOMER

32. R07839, EC 5.3.3.16
   (1E)-4-oxobut-1-ene-1,2,4-tricarboxylate ⇌ (1E)-4-oxobut-1-ene-1,2,4-tricarboxylate  (intracellular)
   Genes: RPSI07_mp1415

33. 2-pyrone-4,6-dicarboxylate lactonohydrolase, EC 3.1.1.57
   H(+) + (1E)-4-oxobut-1-ene-1,2,4-tricarboxylate ⇌ 2-oxo-2H-pyran-4,6-dicarboxylate + H2O  (intracellular)
   Genes: MetaCyc_GJJ9_3614_MONOMER

34. R03966, EC 5.3.2.-, 5.3.2.6
   (3E)-2-oxohex-3-enedioate ⇌ (3E)-2-oxohex-3-enedioate  (intracellular)
   Genes: RPSI07_2536 or RPSI07_mp1753

Genes: RPSI07_0632, RPSI07_3106, RPSI07_mp0572, MetaCyc_GJJ9_3933_MONOMER, RPSI07_1725, RPSI07_1730, RPSI07_1804, RPSI07_2825, RPSI07_3138, RPSI07_mp0054, MetaCyc_GJJ9_3478_MONOMER, MetaCyc_GJJ9_1837_MONOMER, RPSI07_2127, RPSI07_2133, RPSI07_2303, RPSI07_1180, MetaCyc_GJJ9_1187_MONOMER, RPSI07_1927, RPSI07_1928, RPSI07_2291, MetaCyc_GJJ9_1947_MONOMER, MetaCyc_GJJ9_1948_MONOMER, MetaCyc_GJJ9_2330_MONOMER, RPSI07_mp1416, MetaCyc_GJJ9_4807_MONOMER, RPSI07_mp1415, RPSI07_mp1260, RPSI07_mp1417, MetaCyc_GJJ9_4808_MONOMER, RPSI07_1171, RPSI07_mp0965, MetaCyc_GJJ9_1178_MONOMER, MetaCyc_GJJ9_4363_MONOMER, RPSI07_1149, RPSI07_1173, RPSI07_mp1441, MetaCyc_GJJ9_4329_MONOMER, MetaCyc_GJJ9_3292_MONOMER, MetaCyc_GJJ9_1156_MONOMER, MetaCyc_GJJ9_1180_MONOMER, MetaCyc_GJJ9_4831_MONOMER, RPSI07_1415, RPSI07_3167, RPSI07_1802, RPSI07_2894, RPSI07_1884, MetaCyc_GJJ9_1904_MONOMER, RPSI07_2893, RPSI07_1172, RPSI07_3114, MetaCyc_GJJ9_1179_MONOMER, MetaCyc_GJJ9_3153_MONOMER, RPSI07_1889, MetaCyc_GJJ9_1909_MONOMER, RPSI07_1890, MetaCyc_GJJ9_1910_MONOMER, RPSI07_1888, MetaCyc_GJJ9_1908_MONOMER, RPSI07_1885, RPSI07_1886, RPSI07_1887, MetaCyc_GJJ9_1906_MONOMER, MetaCyc_GJJ9_1907_MONOMER, RPSI07_1168, RPSI07_1169, RPSI07_2536, RPSI07_mp1753, MetaCyc_GJJ9_4803_MONOMER, MetaCyc_GJJ9_355_MONOMER, MetaCyc_GJJ9_4161_MONOMER, MetaCyc_GJJ9_3686_MONOMER, MetaCyc_GJJ9_3614_MONOMER

Subsystem: Benzoate degradation